Cysteine and methionine metabolism - Vicugna pacos (alpaca)
KEGG pathway vpc00270
Organism: Vicugna pacos (alpaca) (Eukaryotes > Animals > Mammals > Artiodactyla)
The steps and any description are KEGG's general ones. This genome's genes are matched to them by orthology.
Class: Metabolism > Amino acid metabolism

Cysteine and methionine are sulfur-containing amino acids. Cysteine is synthesized from serine through different pathways in different organism groups. In bacteria and plants, cysteine is converted from serine (via acetylserine) by transfer of hydrogen sulfide. In animals, methionine-derived homocysteine is used as sulfur source and its condensation product with serine (cystathionine) is converted to cysteine. Cysteine is metabolized to pyruvate in multiple routes. Methionine is an essential amino acid, which animals cannot synthesize. In bacteria and plants, methionine is synthesized from aspartate. S-Adenosylmethionine (SAM), synthesized from methionine and ATP, is a methyl group donor in many important transfer reactions including DNA methylation for regulation of gene expression. SAM may also be used to regenerate methionine in the methionine salvage pathway.

Methionine salvage pathway (module M00034, complete in this genome)
1) L-Methionine => S-Adenosyl-L-methionine. Orthophosphate + Diphosphate + S-Adenosyl-L-methionine <=> ATP + L-Methionine + H2O (R00177, EC 2.5.1.6). Catalysed by S-adenosylmethionine synthetase: MAT2A (102542859), MAT1A (102544265), MAT2B (102544988).
2) S-Adenosyl-L-methionine => S-Adenosylmethioninamine. S-Adenosyl-L-methionine + H+ <=> S-Adenosylmethioninamine + CO2 (R00178, EC 4.1.1.50). Catalysed by S-adenosylmethionine decarboxylase: AMD1 (102536353).
3) S-Adenosylmethioninamine => 5'-Methylthioadenosine. S-Adenosylmethioninamine + Putrescine <=> 5'-Methylthioadenosine + Spermidine (R01920, EC 2.5.1.16). Catalysed by spermidine synthase: SRM (102533209).
4) 5'-Methylthioadenosine => 5-Methylthio-D-ribose. Reaction R01401. No gene is listed for this step.
5) 5-Methylthio-D-ribose => S-Methyl-5-thio-D-ribose 1-phosphate. Reaction R04143. No gene is listed for this step.
  Alternative to steps 4-5: 5'-Methylthioadenosine => S-Methyl-5-thio-D-ribose 1-phosphate. 5'-Methylthioadenosine + Orthophosphate <=> Adenine + S-Methyl-5-thio-D-ribose 1-phosphate (R01402, EC 2.4.2.28). Catalysed by 5'-methylthioadenosine phosphorylase: MTAP (102543596); purine-nucleoside/S-methyl-5'-thioadenosine phosphorylase / adenosine deaminase: LACC1 (102527494).
6) S-Methyl-5-thio-D-ribose 1-phosphate <=> S-Methyl-5-thio-D-ribulose 1-phosphate (R04420, EC 5.3.1.23). Catalysed by methylthioribose-1-phosphate isomerase: MRI1 (102537570).
7) S-Methyl-5-thio-D-ribulose 1-phosphate => 2,3-Diketo-5-methylthiopentyl-1-phosphate. S-Methyl-5-thio-D-ribulose 1-phosphate <=> 2,3-Diketo-5-methylthiopentyl-1-phosphate + H2O (R07392, EC 4.2.1.109). Catalysed by methylthioribulose-1-phosphate dehydratase: APIP (102543591).
8) 2,3-Diketo-5-methylthiopentyl-1-phosphate => 2-Hydroxy-3-keto-5-methylthiopentenyl-1-phosphate. Reaction R07393. No gene is listed for this step.
9) 2-Hydroxy-3-keto-5-methylthiopentenyl-1-phosphate => 1,2-Dihydroxy-5-(methylthio)pent-1-en-3-one. Reaction R07394. No gene is listed for this step.
  Alternative to steps 8-9: 2,3-Diketo-5-methylthiopentyl-1-phosphate => 1,2-Dihydroxy-5-(methylthio)pent-1-en-3-one. 2,3-Diketo-5-methylthiopentyl-1-phosphate + H2O <=> 1,2-Dihydroxy-5-(methylthio)pent-1-en-3-one + Orthophosphate (R07395, EC 3.1.3.77). Catalysed by enolase-phosphatase E1: ENOPH1 (102545759).
10) 1,2-Dihydroxy-5-(methylthio)pent-1-en-3-one => 4-Methylthio-2-oxobutanoic acid. 1,2-Dihydroxy-5-(methylthio)pent-1-en-3-one + Oxygen <=> 4-Methylthio-2-oxobutanoic acid + Formate (R07364, EC 1.13.11.54). Catalysed by 1,2-dihydroxy-3-keto-5-methylthiopentene dioxygenase: ADI1 (102531158).
11) 4-Methylthio-2-oxobutanoic acid => L-Methionine. 4-Methylthio-2-oxobutanoic acid + L-Glutamate <=> L-Methionine + 2-Oxoglutarate (R07396, EC 2.6.1.5). Catalysed by tyrosine aminotransferase: TAT (102541428).

Methionine degradation (module M00035, complete in this genome)
1) L-Methionine => S-Adenosyl-L-methionine. Reaction R00177 (MAT2A, MAT1A, MAT2B), as in step 1 of module M00034.
2) S-Adenosyl-L-methionine => S-Adenosyl-L-homocysteine. S-Adenosyl-L-methionine + DNA cytosine <=> S-Adenosyl-L-homocysteine + 5-Methylcytosine in DNA (R04858, EC 2.1.1.37). Catalysed by DNA (cytosine-5)-methyltransferase 1: DNMT1 (102527397); DNA (cytosine-5)-methyltransferase 3: DNMT3A (102537091).
3) S-Adenosyl-L-homocysteine => L-Homocysteine. S-Adenosyl-L-homocysteine + H2O <=> Adenosine + L-Homocysteine (R00192, EC 3.13.2.1). Catalysed by adenosylhomocysteinase: AHCYL1 (102528723), AHCYL2 (102541538), AHCY (102541541).
4) L-Serine + L-Homocysteine => L-Cystathionine. L-Serine + L-Homocysteine <=> L-Cystathionine + H2O (R01290, EC 4.2.1.22). Catalysed by cystathionine beta-synthase: CBS (102532851).

Further reactions
  L-Cystathionine => L-Homocysteine. L-Cystathionine + H2O <=> L-Homocysteine + Ammonia + Pyruvate (R01286, EC 4.4.1.13). Catalysed by kynurenine---oxoglutarate transaminase / cysteine-S-conjugate beta-lyase / glutamine---phenylpyruvate transaminase: KYAT1 (102537136), KYAT3 (102543857).
  L-Homocysteine => L-Methionine. 5-Methyltetrahydrofolate + L-Homocysteine <=> Tetrahydrofolate + L-Methionine (R00946, EC 2.1.1.13). Catalysed by 5-methyltetrahydrofolate--homocysteine methyltransferase: MTR (102524848).
  L-Cystathionine <=> L-Cysteine. L-Cystathionine + H2O <=> L-Cysteine + Ammonia + 2-Oxobutanoate (R01001, EC 4.4.1.1). Catalysed by cystathionine gamma-lyase: CTH (102526369).
  4-Methylthio-2-oxobutanoic acid => L-Methionine. L-Methionine + H2O + Oxygen <=> 4-Methylthio-2-oxobutanoic acid + Ammonia + Hydrogen peroxide (R00648, EC 1.4.3.2). Catalysed by L-amino-acid oxidase: IL4I1 (102525051), 102531830, 116279810.
  S-Adenosyl-L-methionine => S-Adenosyl-L-homocysteine. S-Adenosyl-L-methionine + Glycine <=> S-Adenosyl-L-homocysteine + Sarcosine (R00367, EC 2.1.1.20). Catalysed by glycine N-methyltransferase: GNMT (102544214).
  S-Adenosylmethioninamine => 5'-Methylthioadenosine. S-Adenosylmethioninamine + Spermidine <=> 5'-Methylthioadenosine + Spermine (R02869, EC 2.5.1.22). Catalysed by spermine synthase: SMS (102542013), 102543981.
  1,2-Dihydroxy-5-(methylthio)pent-1-en-3-one => 3-(Methylthio)propanoate. 1,2-Dihydroxy-5-(methylthio)pent-1-en-3-one + Oxygen <=> 3-(Methylthio)propanoate + Formate + CO (R07363, EC 1.13.11.53). Catalysed by 1,2-dihydroxy-3-keto-5-methylthiopentene dioxygenase: ADI1.
  L-Homocysteine => L-Methionine. Betaine + L-Homocysteine <=> N,N-Dimethylglycine + L-Methionine (R02821, EC 2.1.1.5). Catalysed by betaine-homocysteine S-methyltransferase: BHMT (102525828).
  L-Homocysteine => L-Methionine. S-Methyl-L-methionine + L-Homocysteine <=> 2 L-Methionine (R11063, EC 2.1.1.10). Catalysed by homocysteine S-methyltransferase: 102542906.
  2-Oxobutanoate <=> (S)-2-Aminobutanoate. (S)-2-Aminobutanoate + 2-Oxoglutarate <=> 2-Oxobutanoate + L-Glutamate (R10991, EC 2.6.1.42). Catalysed by branched-chain amino acid aminotransferase: BCAT1 (102528930), BCAT2 (102545396).
  (S)-2-Aminobutanoate => gamma-L-Glutamyl-L-2-aminobutyrate. ATP + L-Glutamate + (S)-2-Aminobutanoate <=> ADP + Orthophosphate + gamma-L-Glutamyl-L-2-aminobutyrate (R10993, EC 6.3.2.2). Catalysed by glutamate---cysteine ligase catalytic subunit: GCLC (102526461); glutamate---cysteine ligase regulatory subunit: GCLM (102528463).
  gamma-L-Glutamyl-L-2-aminobutyrate => Ophthalmate. ATP + gamma-L-Glutamyl-L-2-aminobutyrate + Glycine <=> ADP + Orthophosphate + Ophthalmate (R10994, EC 6.3.2.3). Catalysed by glutathione synthase: GSS (102539156).
  2-Oxobutanoate <=> (S)-2-Aminobutanoate. L-Alanine + 2-Oxobutanoate <=> Pyruvate + (S)-2-Aminobutanoate (R10992, EC 2.6.1.44). Catalysed by alanine-glyoxylate transaminase / (R)-3-amino-2-methylpropionate-pyruvate transaminase: AGXT2 (102538895).
  L-Cysteine <=> Pyruvate. L-Cysteine + H2O <=> Hydrogen sulfide + Pyruvate + Ammonia (R00782, EC 4.4.1.1, 4.4.1.13). Catalysed by kynurenine---oxoglutarate transaminase / cysteine-S-conjugate beta-lyase / glutamine---phenylpyruvate transaminase: KYAT1, KYAT3; cystathionine gamma-lyase: CTH.
  L-Cysteine => 3-Sulfino-L-alanine. L-Cysteine + Oxygen <=> 3-Sulfino-L-alanine (R00893, EC 1.13.11.20). Catalysed by cysteine dioxygenase: CDO1 (102534745).
  3-Sulfino-L-alanine => 3-Sulfinylpyruvate. 3-Sulfino-L-alanine + 2-Oxoglutarate <=> 3-Sulfinylpyruvate + L-Glutamate (R02619, EC 2.6.1.1). Catalysed by aspartate aminotransferase, cytoplasmic: GOT1L1 (102524851), GOT1 (102537322); aspartate aminotransferase, mitochondrial: GOT2 (102541917).
  L-Cysteine <=> Mercaptopyruvate. L-Cysteine + 2-Oxoglutarate <=> Mercaptopyruvate + L-Glutamate (R00895, EC 2.6.1.3). Catalysed by cysteine transaminase: CISD1 (102543733).
  Mercaptopyruvate => 3-Mercaptolactate. 3-Mercaptolactate + NAD+ <=> Mercaptopyruvate + NADH + H+ (R03104, EC 1.1.1.27). Catalysed by L-lactate dehydrogenase: LDHB (102525160), 102530736, LDHA (102531471), LDHAL6B (102544447).
  Mercaptopyruvate => Pyruvate. Mercaptopyruvate + Thioredoxin <=> Hydrogen sulfide + Pyruvate + Thioredoxin disulfide (R03105, EC 2.8.1.2). Catalysed by thiosulfate/3-mercaptopyruvate sulfurtransferase: TST (102540730), MPST (102540975).
  L-Cysteine <=> Mercaptopyruvate. L-Cysteine + 2-Oxoglutarate <=> Mercaptopyruvate + Glutamate (R00896, EC 2.6.1.1). Catalysed by aspartate aminotransferase, cytoplasmic: GOT1L1, GOT1; aspartate aminotransferase, mitochondrial: GOT2.
  L-Cysteate <=> 3-Sulfopyruvate. L-Cysteate + 2-Oxoglutarate <=> 3-Sulfopyruvate + L-Glutamate (R02433, EC 2.6.1.1). Catalysed by aspartate aminotransferase, cytoplasmic: GOT1L1, GOT1; aspartate aminotransferase, mitochondrial: GOT2.
  L-Cystine => Thiocysteine. L-Cystine + H2O <=> Pyruvate + Ammonia + Thiocysteine (R02408, EC 4.4.1.1, 4.4.1.13). Catalysed by kynurenine---oxoglutarate transaminase / cysteine-S-conjugate beta-lyase / glutamine---phenylpyruvate transaminase: KYAT1, KYAT3; cystathionine gamma-lyase: CTH.
  L-Serine => Dehydroalanine. L-Serine <=> Dehydroalanine + H2O (R00590, EC 4.3.1.17). Catalysed by L-serine/L-threonine ammonia-lyase: SDS (102539987), SDSL (102540228).
  O-Phospho-L-serine <=> 3-Phosphonooxypyruvate. O-Phospho-L-serine + 2-Oxoglutarate <=> 3-Phosphonooxypyruvate + L-Glutamate (R04173, EC 2.6.1.52). Catalysed by phosphoserine aminotransferase: PSAT1 (102527835).
  3-Phosphonooxypyruvate <=> 3-Phospho-D-glycerate. 3-Phospho-D-glycerate + NAD+ <=> 3-Phosphonooxypyruvate + NADH + H+ (R01513, EC 1.1.1.95). Catalysed by D-3-phosphoglycerate dehydrogenase / 2-oxoglutarate reductase: PHGDH (102528666).
  (2R)-3-Sulfolactate <=> 3-Sulfopyruvate. (2R)-3-Sulfolactate + NAD+ <=> 3-Sulfopyruvate + NADH + H+ (R07136, EC 1.1.1.37). Catalysed by malate dehydrogenase: MDH1 (102533479); malate dehydrogenase: MDH2 (102526097).

Modules complete in this genome
  Methionine degradation (M00035)
  Methionine salvage pathway (M00034)
  Cysteine biosynthesis, homocysteine + serine => cysteine (M00338)
